# Propanoate metabolism - Treponema ruminis
KEGG pathway tri00640
Organism: Treponema ruminis (Prokaryotes > Bacteria > Spirochaetota > Treponema)
Derived from the reference map by orthology, which does not show that the pathway is active here.
Class: Metabolism > Carbohydrate metabolism

## Reactions
- Oxaloacetate + Propanoyl-CoA <=> 2-Methylcitrate. 2-Methylcitrate + CoA <=> Propanoyl-CoA + Oxaloacetate + H2O (R00931, EC 2.3.3.5). Catalysed by 2-methylcitrate synthase: DYE50_08670.
- (Z)-But-2-ene-1,2,3-tricarboxylate <=> (2S,3R)-3-Hydroxybutane-1,2,3-tricarboxylate. (2S,3R)-3-Hydroxybutane-1,2,3-tricarboxylate <=> (Z)-But-2-ene-1,2,3-tricarboxylate + H2O (R04425, EC 4.2.1.99). Catalysed by aconitate hydratase A / 2-methylisocitrate dehydratase: DYE50_06920.
- Propanoyl-CoA <=> Propionyladenylate. Propionyladenylate + CoA <=> AMP + Propanoyl-CoA (R00926, EC 6.2.1.1). Catalysed by acetyl-CoA synthetase: DYE50_10655.
- Propionyladenylate <=> Propanoate. ATP + Propanoate <=> Diphosphate + Propionyladenylate (R01354, EC 6.2.1.1). Catalysed by acetyl-CoA synthetase: DYE50_10655.
- 2-Oxobutanoate <=> Propanoyl-CoA. 2-Oxobutanoate + CoA <=> Propanoyl-CoA + Formate (R06987, EC 2.3.1.54). Catalysed by formate C-acetyltransferase: pflB (DYE50_10950).
- Propanoate <=> Propanoyl phosphate. ATP + Propanoate <=> ADP + Propanoyl phosphate (R01353, EC 2.7.2.1). Catalysed by acetate kinase: DYE50_02985.
- 2-Hydroxybutanoic acid <=> 2-Oxobutanoate. 2-Hydroxybutanoic acid + NAD+ <=> 2-Oxobutanoate + NADH + H+ (R01000, EC 1.1.1.27). Catalysed by L-lactate dehydrogenase: DYE50_01960, DYE50_04145.
